Organism: Homo sapiens
Evidence: text mining, prediction, high-throughput screens or automatic expansion of pathway diagrams; not curated as such by hand

Text-mined or predicted regulation:
1. GPD1L (Glycerol-3-phosphate dehydrogenase 1-like protein) acts on [this gene product] [REACH; PMID 19666841]
2. IDS (Iduronate 2-sulfatase) acts on [this gene product] [REACH; PMID 19666841]
3. SP1 (Transcription factor Sp1) induces transcription of [this gene product] [ExTRI; PMID 10551797, 1899487]
4. ESR2 (Estrogen receptor beta) induces transcription of [this gene product] [ExTRI; PMID 8887648]
5. GTF3A (Transcription factor IIIA) induces transcription of [this gene product] [ExTRI; PMID 9737930]
6. MAFB (Transcription factor MafB) induces transcription of [this gene product] [ExTRI; PMID 22753472]
7. MYOG (Myogenin) induces transcription of [this gene product] [GEREDB; PMID 10075715]
8. THRA (Thyroid hormone receptor alpha) induces transcription of [this gene product] [ExTRI; PMID 8223573]
9. USF1 (Upstream stimulatory factor 1) induces transcription of [this gene product] [ExTRI; PMID 9428789]
10. VSX2 (Visual system homeobox 2) induces transcription of [this gene product] [ExTRI; PMID 8223573]
11. Transcription factors without a cited paper, each regulates transcription of [this gene product]: BACH1, CLOCK, EOMES, MYOD1 [ReMap, DoRothEA confidence D]; CEBPA, EGR1, MITF, STAT1 [PAZAR, DoRothEA confidence D]; CTCF [PAZAR, ReMap, DoRothEA confidence B]; EP300, MAX, YY1 [ENCODE-distal]; SOX2 [ARACNe-GTEx, PAZAR, DoRothEA confidence D]
12. Phosphorylation at Ser1503 by IDS [REACH; PMID 19666841]; GPD1L [REACH; PMID 19666841]

Target: SCN5A
Identifier: Q14524
Protein name: Sodium channel protein type 5 subunit alpha